Organism: Thalassobacillus cyri. Proteins placed by automatic annotation (unreviewed entries).

Other members. Genes: efp (SAMN05421743_11842, A0A1H4GT27)

Pathway: polypeptide chain elongation (protein biosynthesis) in Thalassobacillus cyri.
